NAD metabolism in Actinomyces gerencseriae DSM 6844
Subsystem of AGORA2 Actinomyces gerencseriae DSM 6844, a genome-scale metabolic model of Actinomyces gerencseriae DSM 6844, version 2.01. It holds 13 reactions and 10 genes.

reaction | equation | compartment | EC | gene rule | PMID
NAD Kinase | ATP + NAD+ → ADP + H+ + NADP+ | cytosol | 2.7.1.23 | G448_RS15705 | -
NAD kinase (dTTP) | dTTP + NAD+ → dTDP + H+ + NADP+ | cytosol | 2.7.1.23 | G448_RS15705 | -
Purine-Nucleoside Phosphorylase | phosphate + N-Ribosylnicotinamide ⇌ H+ + Nicotinamide + alpha-D-Ribose 1-phosphate | cytosol | 2.4.2.-, 2.4.2.1 | G448_RS0114410 or G448_RS0103885 | -
nicotinamidase | H2O + Nicotinamide → Nicotinate + Ammonium | cytosol | 3.5.1.19 | G448_RS0103045 | -
NAPRTase | H+ + Nicotinate + 5-Phospho-alpha-D-ribose 1-diphosphate → Nicotinate D-ribonucleotide + Diphosphate | cytosol | 2.4.2.11 | G448_RS0103275 | -
Nicotinate-Nucleotide Adenylyltransferase | ATP + H+ + Nicotinate D-ribonucleotide → Deamino-NAD+ + Diphosphate | cytosol | 2.7.7.1, 2.7.7.18 | G448_RS0103830 | -
NAD synthase (nh3) | ATP + Deamino-NAD+ + Ammonium → AMP + H+ + NAD+ + Diphosphate | cytosol | 6.3.1.5, 6.3.5.1 | G448_RS0106070 | -
NAD Synthase (Glutamine-Hydrolysing) | ATP + Deamino-NAD+ + L-glutamine + H2O → AMP + L-glutamate + H+ + NAD+ + Diphosphate | cytosol | 6.3.5.1 | G448_RS0106070 | -
Nicotinate-nucleotide dimethylbenzimidazole phosphoribosyltransferase | 5,6-Dimethylbenzimidazole + Nicotinate D-ribonucleotide → N1-(5-Phospho-alpha-D-ribosyl)-5,6-dimethylbenzimidazole + H+ + Nicotinate | cytosol | 2.4.2.21 | - | -
nucleotide phosphatase | H+ + Nicotinate + alpha-D-Ribose 1-phosphate ⇌ Nicotinate D-ribonucleoside + phosphate | cytosol | 2.4.2.1 | G448_RS0114410 or G448_RS0103885 | -
Nicotinate D-Ribonucleotide Phosphohydrolase | H2O + Nicotinate D-ribonucleotide → Nicotinate D-ribonucleoside + phosphate | cytosol | 3.1.3.-, 3.1.3.5 | G448_RS0113285 | -
NAD(P) transhydrogenase (B-specific) | NAD+ + NADPH ⇌ NADH + NADP+ | cytosol | 1.6.1.1 | G448_RS0102210 or G448_RS0102215 | -
NAD(P) transhydrogenase | 2 H+ [extracellular space] + NADH [cytosol] + NADP+ [cytosol] → 2 H+ [cytosol] + NAD+ [cytosol] + NADPH [cytosol] | several | 1.6.1.1 | G448_RS0102210 and G448_RS0102215 | -